# Vancomycin resistance - Micrococcus porci
KEGG pathway mpor01502
Organism: Micrococcus porci (Prokaryotes > Bacteria > Actinomycetota > Micrococcus)
Genes are placed on KEGG's reference pathway by orthology. The organism may not use every step.
Class: Human Diseases > Drug resistance: antimicrobial

Genes
  KW076_09860: D-alanine--D-alanine ligase [K01921; EC 6.3.2.4]
  alr (KW076_05680): alanine racemase [K01775; EC 5.1.1.1]
  KW076_07195: UDP-N-acetylmuramoyl-tripeptide--D-alanyl-D-alanine ligase [K01929; EC 6.3.2.10]
  mraY (KW076_07200): phospho-N-acetylmuramoyl-pentapeptide-transferase [K01000; EC 2.7.8.13]
  murG (KW076_07215): undecaprenyldiphospho-muramoylpentapeptide beta-N-acetylglucosaminyltransferase [K02563; EC 2.4.1.227]
